Lipoprotein biosynthesis (diacylglyceryl transfer) in Micromonospora sagamiensis

Class: Protein modification. Proteins placed by automatic annotation (unreviewed entries).

Member: phosphatidylglycerol--prolipoprotein diacylglyceryl transferase (EC 2.5.1.145). Genes: lgt (JD81_01706, A0A562WD35)
  L-cysteinyl-[prolipoprotein] + a 1,2-diacyl-sn-glycero-3-phospho-(1'-sn-glycerol) = an S-1,2-diacyl-sn-glyceryl-L-cysteinyl-[prolipoprotein] + sn-glycerol 1-phosphate + H(+) [RHEA:56712]
